A KEGG organism pathway
Organism: Microbulbifer spongiae (Prokaryotes > Bacteria > other Gammaproteobacteria > Microbulbifer)
The steps and any description are KEGG's general ones. This genome's genes are matched to them by orthology.
Only part of this genome's gene assignments is listed here.

[Reactions]
2-Hydroxy-2,4-pentadienoate => 4-Hydroxy-2-oxopentanoate. 2-Hydroxy-2,4-pentadienoate + H2O <=> 4-Hydroxy-2-oxopentanoate (R02601, EC 4.2.1.80). Catalysed by 2-oxopent-4-enoate/cis-2-oxohex-4-enoate hydratase: M8T91_14350.
4-Hydroxy-2-oxopentanoate => Pyruvate + Acetaldehyde. Acetaldehyde + Pyruvate <=> 4-Hydroxy-2-oxopentanoate (R00750, EC 4.1.3.39). Catalysed by 4-hydroxy 2-oxovalerate aldolase: dmpG (M8T91_14340).
2-Hydroxy-cis-hex-2,4-dienoate => 4-Hydroxy-2-oxohexanoic acid. 2-Hydroxy-cis-hex-2,4-dienoate + H2O <=> 4-Hydroxy-2-oxohexanoic acid (R05864, EC 4.2.1.132). Catalysed by 2-oxopent-4-enoate/cis-2-oxohex-4-enoate hydratase: M8T91_14350.

The pathway described above: Xylene degradation - Microbulbifer spongiae
KEGG pathway mspn00622
Class: Metabolism > Xenobiotics biodegradation and metabolism
